Organism: Aurantiacibacter aquimixticola. Proteins placed by automatic annotation (unreviewed entries).

Sub-pathway: UDP-alpha-D-glucuronate from UDP-alpha-D-glucose
Step 1 of 1: UDP-glucose 6-dehydrogenase (EC 1.1.1.22). Genes: D6201_06020 (A0A419RT78)
  UDP-alpha-D-glucose + 2 NAD(+) + H2O = UDP-alpha-D-glucuronate + 2 NADH + 3 H(+) [RHEA:23596]

Pathway: UDP-alpha-D-glucuronate biosynthesis (nucleotide-sugar biosynthesis) in Aurantiacibacter aquimixticola.
